A KEGG organism pathway
Organism: Paraburkholderia graminis (Prokaryotes > Bacteria > Betaproteobacteria > Paraburkholderia)
Genes are placed on KEGG's reference pathway by orthology. The organism may not use every step.

## Genes
CUJ91_12790: DNA polymerase III subunit epsilon [K02342; EC 2.7.7.7]
CUJ91_13770: DNA polymerase III subunit epsilon [K02342; EC 2.7.7.7]
CUJ91_05145: DNA polymerase III subunit alpha [K02337; EC 2.7.7.7]
CUJ91_08105: DNA polymerase III subunit gamma/tau [K02343; EC 2.7.7.7]
holB (CUJ91_08675): DNA polymerase III subunit delta' [K02341; EC 2.7.7.7]
CUJ91_15260: DNA polymerase III subunit delta [K02340; EC 2.7.7.7]
CUJ91_03870: DNA polymerase III subunit chi [K02339; EC 2.7.7.7]
CUJ91_00010: DNA polymerase III subunit beta [K02338; EC 2.7.7.7]
CUJ91_07920: replicative DNA helicase [K02314; EC 5.6.2.3]
CUJ91_31070: DNA primase [K02316; EC 2.7.7.101]
CUJ91_02010: single-stranded DNA-binding protein [K03111]
CUJ91_32000: hypothetical protein [K03111]
CUJ91_32815: single-stranded DNA-binding protein [K03111]
CUJ91_12785: ribonuclease HI [K03469; EC 3.1.26.4]
CUJ91_10185: ribonuclease HII [K03470; EC 3.1.26.4]
CUJ91_31005: DNA polymerase I [K02335; EC 2.7.7.7]
ligA (CUJ91_10285): DNA ligase [K01972; EC 6.5.1.2]

This pathway is DNA replication - Paraburkholderia graminis.
KEGG pathway pgp03030
Class: Genetic Information Processing > Replication and repair
